Organism: Zymoseptoria tritici ST99CH_3D7. Proteins placed by automatic annotation (unreviewed entries).

Sub-pathway: (R)-mevalonate from acetyl-CoA
Step 3 of 3: hydroxymethylglutaryl-CoA reductase (NADPH) (EC 1.1.1.34). Genes: ZT3D7_G35 (A0A1X7RCD4)
  (R)-mevalonate + 2 NADP(+) + CoA = (3S)-3-hydroxy-3-methylglutaryl-CoA + 2 NADPH + 2 H(+) [RHEA:15989]

Pathway: (R)-mevalonate biosynthesis (metabolic intermediate biosynthesis) in Zymoseptoria tritici ST99CH_3D7.
